Carbohydrate-active enzymes of one genome, by CAZy family (locus or protein name [GenBank protein]).
Glycoside Hydrolases (GH) in 46 proteins; GlycosylTransferases (GT) in 43 proteins; Carbohydrate Esterases (CE) in 5 proteins; Carbohydrate-Binding Modules (CBM) in 9 proteins

GH1 (4): CSC21_0256 (BglB) [AWF27184.1]; CSC21_1380 [AWF25685.1]; CSC21_2581 (fragment) [AWF27939.1]; CSC21_1165 (BglA) [AWF25421.1]
GH2 (3): CSC21_2501 (UidA) [AWF24809.1]; CSC21_3799 (LacZ) [AWF25494.1]; CSC21_0973 (EbgA) [AWF26381.1]
GH3 (2): CSC21_2987 (NagZ) [AWF27441.1]; CSC21_1947 (BglX) [AWF25615.1]
GH4 (3): CSC21_4449 (MelA) [AWF26186.1]; CSC21_0296 (AglB) (fragment) [AWF24675.1]; CSC21_2378 (ChbF) [AWF24339.1]
GH8 (1): CSC21_0467 (BcsZ) [AWF27067.1]
GH13 (4): CSC21_4319 (TreC) [AWF28297.1]; CSC21_0416 (MalS) [AWF26041.1]; CSC21_2783 [AWF28068.1]; CSC21_2175 [AWF24273.1]
GH23 (5): CSC21_2906 (fragment) [AWF28051.1]; CSC21_1518 [AWF26091.1]; CSC21_1094 [AWF27197.1]; CSC21_1227 (fragment) [AWF26827.1]; CSC21_4128 (SlT) [AWF24841.1]
GH23+CBM50+CBM50 (1): CSC21_3895 (MltD) [AWF26648.1]
GH24 (1): CSC21_3357 (RrrD) [AWF25803.1]
GH25 (1): CSC21_1976 [AWF26147.1]
GH31 (2): CSC21_0091 [AWF26370.1]; CSC21_0326 (YicI) [AWF24511.1]
GH32 (1): CSC21_1718 [AWF27532.1]
GH37 (2): CSC21_0482 (TreF) [AWF24497.1]; CSC21_2902 (TreA) [AWF26712.1]
GH38 (1): CSC21_3430 (MngB) [AWF24409.1]
GH63 (1): CSC21_0969 [AWF26711.1]
GH65 (1): CSC21_2776 [AWF28033.1]
GH73 (1): CSC21_3013 (FlgJ) [AWF26417.1]
GH77 (1): CSC21_0621 (MalQ) [AWF27784.1]
GH102 (1): CSC21_1272 (MltA) [AWF24425.1]
GH103 (1): CSC21_1397 (MltB) [AWF27604.1]
GH186 (2): CSC21_3046 (MdoG) (fragment) [AWF27825.1]; CSC21_2701 (MdoD) [AWF27872.1]
GHnc (2): CSC21_0417 [AWF27276.1]; CSC21_2997 [AWF28641.1]
GT2 (9): CSC21_3074 (PgaC) [AWF26319.1]; CSC21_2016 (WcaA) [AWF27302.1]; CSC21_0361 [AWF25343.1]; CSC21_3045 (MdoH) [AWF27150.1]; CSC21_1817 (ArnC) [AWF27913.1]; CSC21_2020 (WcaE) [AWF26975.1]; CSC21_0368 [AWF26495.1]; CSC21_0465 (BcsA) [AWF25404.1]; CSC21_3783 [AWF24113.1]
GT4 (9): CSC21_2018 (WcaC) [AWF28323.1]; CSC21_2051 [AWF26650.1]; CSC21_2037 [AWF28047.1]; CSC21_2039 [AWF24459.1]; CSC21_2031 (WcaL) [AWF26080.1]; CSC21_2050 [AWF26470.1]; CSC21_2025 (WcaI) [AWF28559.1]; CSC21_0355 (RfaG) [AWF27344.1]; CSC21_2035 [AWF27183.1]
GT5 (1): CSC21_0605 (GlgA) [AWF27674.1]
GT8 (3): CSC21_0360 [AWF26047.1]; CSC21_0358 [AWF24873.1]; CSC21_0357 [AWF28418.1]
GT9 (3): CSC21_0354 (fragment) [AWF26137.1]; CSC21_0364 (RfaF) [AWF24357.1]; CSC21_0363 (RfaC) [AWF25058.1]
GT19 (1): CSC21_3927 (LpxB) [AWF24294.1]
GT20 (1): CSC21_2209 (OtsA) [AWF24960.1]
GT26 (1): CSC21_0181 [AWF27091.1]
GT28 (1): CSC21_4027 (MurG) [AWF27341.1]
GT30 (1): CSC21_0353 (WaaA) [AWF24132.1]
GT35 (2): CSC21_0620 (MalP) [AWF28312.1]; CSC21_0606 (GlgP) [AWF26641.1]
GT51 (4): CSC21_0831 (MtgA) [AWF25361.1]; CSC21_3962 (MrcB) [AWF26095.1]; CSC21_0645 (MrcA) [AWF27889.1]; CSC21_1559 (PbpC) [AWF26652.1]
GT56 (1): CSC21_0183 [AWF24898.1]
GT83 (1): CSC21_1814 (ArnT) [AWF25986.1]
GT119 (2): CSC21_3529 (MrdB) [AWF24713.1]; CSC21_4028 (FtsW) [AWF27581.1]
GT120 (1): CSC21_0182 [AWF24126.1]
GT121 (1): CSC21_0362 [AWF28060.1]
GTnc (1): CSC21_2038 [AWF25910.1]
CE4+GH153 (1): CSC21_3073 (PgaB) (fragment) [AWF25578.1]
CE8 (1): CSC21_3387 [AWF26692.1]
CE9 (2): CSC21_3485 [AWF26882.1]; CSC21_0908 [AWF25136.1]
CE11 (1): CSC21_4021 (LpxC) [AWF24328.1]
CBM5+CBM5+CBM5+CBM5+CBM5+GH18 (1): CSC21_0705 [AWF27099.1]
CBM34+GH13 (1): CSC21_3741 [AWF26611.1]
CBM48+GH13 (2): CSC21_0602 (GlgB) [AWF27597.1]; CSC21_0603 (GlgX) [AWF28205.1]
CBM50 (4): CSC21_2259 [AWF28210.1]; CSC21_1203 [AWF24775.1]; CSC21_1436 [AWF24914.1]; CSC21_1348 [AWF26807.1]

Together, these records describe Escherichia coli AR434.